1-deoxy-D-xylulose 5-phosphate biosynthesis in Hallella multisaccharivorax DSM 17128

Class: Metabolic intermediate biosynthesis. Proteins placed by automatic annotation (unreviewed entries).

Sub-pathway: 1-deoxy-D-xylulose 5-phosphate from D-glyceraldehyde 3-phosphate and pyruvate
Step 1 of 1: 1-deoxy-D-xylulose-5-phosphate synthase (EC 2.2.1.7). Genes: dxs (Premu_1008, F8N7U5)
  D-glyceraldehyde 3-phosphate + pyruvate + H(+) = 1-deoxy-D-xylulose 5-phosphate + CO2 [RHEA:12605]

Not placed at a step:
Other members. Genes: Premu_0682 (F8N674)
